Nucleotide-sugar metabolism in Lactococcus fujiensis JCM 16395

Class: Carbohydrate metabolism. Proteins placed by automatic annotation (unreviewed entries).

Member: UTP--glucose-1-phosphate uridylyltransferase (EC 2.7.7.9). Genes: RT41_GL000791 (A0A2A5RNS4)
  alpha-D-glucose 1-phosphate + UTP + H(+) = UDP-alpha-D-glucose + diphosphate [RHEA:19889]
